# Cell wall organisation > cell wall proteins > hydroxyproline-rich glycoprotein activities > arabinogalactan-protein activities

Organism: Chenopodium quinoa
Source: MapMan bin assignment (PLAZA 5.0)

Cell wall organisation > cell wall proteins > hydroxyproline-rich glycoprotein activities > arabinogalactan-protein activities > classical arabinogalactan protein (3):
LOC110707004, LOC110735509, LOC110698470

Cell wall organisation > cell wall proteins > hydroxyproline-rich glycoprotein activities > arabinogalactan-protein activities > lysine-rich arabinogalactan protein (2):
AUR62038272, LOC110682381

Cell wall organisation > cell wall proteins > hydroxyproline-rich glycoprotein activities > arabinogalactan-protein activities > Fasciclin-type arabinogalactan protein (FLA) (18):
- AUR62001578
- AUR62004234
- AUR62013614
- AUR62014130
- AUR62015001
- AUR62020204
- AUR62020621
- AUR62040052
- LOC110696328 (fasciclin-like arabinogalactan protein 3)
- LOC110699997 (putative fasciclin-like arabinogalactan protein 20)
- LOC110700174 (fasciclin-like arabinogalactan protein 9)
- LOC110701923 (fasciclin-like arabinogalactan protein 7)
- LOC110707004 (fasciclin-like arabinogalactan protein 1)
- LOC110711352 (fasciclin-like arabinogalactan protein 11)
- LOC110721964 (fasciclin-like arabinogalactan protein 9)
- LOC110730834 (fasciclin-like arabinogalactan protein 2)
- LOC110733807 (fasciclin-like arabinogalactan protein 16)
- LOC110735509 (fasciclin-like arabinogalactan protein 1)

Cell wall organisation > cell wall proteins > hydroxyproline-rich glycoprotein activities > arabinogalactan-protein activities > Xylogen-type arabinogalactan protein (XYP/XYLP) (12):
AUR62041369, AUR62027376, AUR62028596, AUR62026966, AUR62032324, LOC110704706, LOC110716624, LOC110735839, AUR62019193, AUR62028597, LOC110736108, LOC110689190

Cell wall organisation > cell wall proteins > hydroxyproline-rich glycoprotein activities > arabinogalactan-protein activities > arabinogalactan protein glycosylation (13):
LOC110701277 LOC110729521 LOC110722644 LOC110693927 LOC110700500 LOC110713803 AUR62030008 LOC110717581 LOC110698058 LOC110728505 LOC110726540 AUR62010795 AUR62012427

Identifier: 21.4.1.1
Parent bin: Cell wall organisation > cell wall proteins > hydroxyproline-rich glycoprotein activities
Child terms with annotated genes: Cell wall organisation > cell wall proteins > hydroxyproline-rich glycoprotein activities > arabinogalactan-protein activities > classical arabinogalactan protein (3); Cell wall organisation > cell wall proteins > hydroxyproline-rich glycoprotein activities > arabinogalactan-protein activities > lysine-rich arabinogalactan protein (2); Cell wall organisation > cell wall proteins > hydroxyproline-rich glycoprotein activities > arabinogalactan-protein activities > Fasciclin-type arabinogalactan protein (FLA) (18); Cell wall organisation > cell wall proteins > hydroxyproline-rich glycoprotein activities > arabinogalactan-protein activities > Xylogen-type arabinogalactan protein (XYP/XYLP) (12); Cell wall organisation > cell wall proteins > hydroxyproline-rich glycoprotein activities > arabinogalactan-protein activities > arabinogalactan protein glycosylation (13)
